L-methionine biosynthesis via salvage pathway in Herbiconiux flava

Class: Amino-acid biosynthesis. Proteins placed by automatic annotation (unreviewed entries).

Sub-pathway: L-methionine from S-methyl-5-thio-alpha-D-ribose 1-phosphate
Step 2 of 6: methylthioribulose 1-phosphate dehydratase (EC 4.2.1.109). Genes: mtnB (BJ984_001214, A0A852SMM1)
  5-(methylsulfanyl)-D-ribulose 1-phosphate = 5-methylsulfanyl-2,3-dioxopentyl phosphate + H2O [RHEA:15549]
Step 3 of 6: acireductone synthase (EC 3.1.3.77). Genes: mtnC (BJ984_001213, A0A852SML4)
  5-methylsulfanyl-2,3-dioxopentyl phosphate + H2O = 1,2-dihydroxy-5-(methylsulfanyl)pent-1-en-3-one + phosphate [RHEA:21700]
Step 5 of 6: acireductone dioxygenase (Ni(2+)-requiring) (EC 1.13.11.53); acireductone dioxygenase (Fe(2+)-requiring) (EC 1.13.11.54). Genes: mtnD (BJ984_001224, A0A852SMN3)
  1,2-dihydroxy-5-(methylsulfanyl)pent-1-en-3-one + O2 = 3-(methylsulfanyl)propanoate + CO + formate + 2 H(+) [RHEA:14161]
  1,2-dihydroxy-5-(methylsulfanyl)pent-1-en-3-one + O2 = 4-methylsulfanyl-2-oxobutanoate + formate + 2 H(+) [RHEA:24504]

Not placed at a step:
Other members. Genes: BJ984_000296 (A0A852S7A2)
